MapMan bin: Protein translocation > mitochondrion > outer mitochondrion membrane TOM translocation system > component Tom6
Species: Eragrostis curvula
Database: MapMan bin assignment (PLAZA 5.0)
Identifier: 23.2.1.2
Parent bin: Protein translocation > mitochondrion > outer mitochondrion membrane TOM translocation system

Genes assigned to this bin (1):
- EJB05_05598
